# Polycomb repressive complex - Schistosoma haematobium (urinary blood fluke)
KEGG pathway shx03083
Organism: Schistosoma haematobium (urinary blood fluke) (Eukaryotes > Animals > other Protostomes > Flatworms)
The steps and any description are KEGG's general ones. This genome's genes are matched to them by orthology.
Class: Genetic Information Processing > Chromosome

Genes:
  MS3_00003527: hypothetical protein [K11462]
  SUZ12_1 (MS3_00004891): Polycomb protein suz12, variant 2 [K11463]
  CAF1_1 (MS3_00003053): CCR4-Not complex caf1 ribonuclease subunit Caf1 [K10752]
  CAF1_2 (MS3_00008840): CCR4-Not complex caf1 ribonuclease subunit Caf1, variant 2 [K10752]
  AEBP2 (MS3_00003281): Zinc finger protein aebp2 [K17452]
  HCFC2_2 (MS3_00005986): Host cell factor 2, variant 2 [K14966]
  FOXK1_1 (MS3_00003312): Forkhead box protein K1, variant 2 [K09404]
  RNF2 (MS3_00008049): E3 ubiquitin-protein ligase RING2 [K10695; EC 2.3.2.27]
  MS3_00004019: hypothetical protein [K11479; EC 2.7.11.1]
  UBE2D2 (MS3_00009355): Ubiquitin-conjugating enzyme E2 D2 [K06689; EC 2.3.2.23]
  [EC:2.3.2.23]
  USP16 (MS3_00008847): Ubiquitin carboxyl-terminal hydrolase 16 [K11844; EC 3.4.19.12]
  SKP1 (MS3_00004999): suppressor of kinetochore protein mutant [K03094]
  USP7 (MS3_00007951): Ubiquitin carboxyl-terminal hydrolase 7 [K11838; EC 3.4.19.12]
  PCGF3_1 (MS3_00006249): Polycomb group RING finger protein 3, variant 2 [K11488]
  CSNK2B (MS3_00008483): Casein kinase II subunit beta [K03115]
  DCAF7_1 (MS3_00005127): ddb1 and cul4 associated factor 7, variant 2 [K11805]
  MS3_00000454: hypothetical protein [K04498; EC 2.3.1.48]
  WDR5B (MS3_00006364): WD repeat-containing protein 5B [K14963]
  RPD3_1 (MS3_00001496): histone deacetylase, variant 3 [K06067; EC 3.5.1.98]
